Pathway: Tryptophan metabolism - Caldicellulosiruptor kronotskyensis
KEGG pathway ckn00380
Organism: Caldicellulosiruptor kronotskyensis (Prokaryotes > Bacteria > other Bacillota > Caldicellulosiruptor)
Derived from the reference map by orthology, which does not show that the pathway is active here.
Class: Metabolism > Amino acid metabolism

Reactions
* L-Formylkynurenine => L-Kynurenine. L-Formylkynurenine + H2O <=> Formate + L-Kynurenine (R01959, EC 3.5.1.9). Catalysed by arylformamidase: Calkro_2059.
* Formylanthranilate => Anthranilate. Formylanthranilate + H2O <=> Formate + Anthranilate (R00988, EC 3.5.1.9). Catalysed by arylformamidase: Calkro_2059.
* 2-Oxoadipate => Glutaryl-CoA. 2-Oxoadipate + CoA + NAD+ <=> Glutaryl-CoA + CO2 + NADH + H+ (R01933, EC 1.2.1.-). Catalysed by dihydrolipoyl dehydrogenase: Calkro_1927.
* 5-Hydroxy-N-formylkynurenine => 5-Hydroxykynurenine. 5-Hydroxy-N-formylkynurenine + H2O <=> 5-Hydroxykynurenine + Formate (R04911, EC 3.5.1.9). Catalysed by arylformamidase: Calkro_2059.
